Organism: Canis familiaris

Inferred computationally, by protein orthology, from the curated human pathway; names of forms and residue numbers follow that pathway's proteins.

Steps in order:

(1) SPAM1 Binds Hyaluronic Acid
Reaction: HUA [extracellular region] + SPAM1 [plasma membrane] => SPAM1:Hyaluronic acid [extracellular region]
Where:
  HUA = hyaluronate
  SPAM1:Hyaluronic acid = complex of HUA, SPAM1
Evidence (PubMed): 8195297
Leads to: step 2

(2) Association of ADAM and B4GALT1 With ZP3
Reaction: Adam Complex [plasma membrane] + Zona pellucida [extracellular region] + B4GALT1 [plasma membrane] => Zona pellucida:B4GALT1 [extracellular region]
Where:
  Adam Complex = complex of ADAM20, A0A8I3N5M8, ADAM2, ADAM21
  Zona pellucida = complex of ZP3, OVGP1, ZP4, ZP2, Ghost homologue of ZP1
  Zona pellucida:B4GALT1 = complex of Adam Complex, Zona pellucida, B4GALT1
Evidence (PubMed): 20364096
Leads on, in another pathway, to: Acrosin Cleavage

Genes (10): A0A8I3N5M8, ADAM2, ADAM20, ADAM21, B4GALT1, OVGP1, SPAM1, ZP2, ZP3, ZP4

These steps make up the pathway: Interaction With Cumulus Cells And The Zona Pellucida
Reactome R-CFA-2534343; GO: sperm-egg recognition (GO:0035036)

Parent pathway: Fertilization

Evidence (PubMed): 20364096, 8195297